# Kaladp0092s0233 targets

Organism: Kalanchoe laxiflora
Source: PlantRegMap
Method: promoter scan with the factor's binding motif, no further support

Genes with the motif in their promoter (699):
Kaladp0001s0050, Kaladp0001s0090, Kaladp0001s0203, Kaladp0001s0254, Kaladp0001s0278, Kaladp0001s0283, Kaladp0001s0325, Kaladp0002s0028, Kaladp0002s0080, Kaladp0002s0086, Kaladp0002s0092, Kaladp0002s0102, Kaladp0002s0105, Kaladp0002s0113, Kaladp0002s0120, Kaladp0003s0055, Kaladp0003s0120, Kaladp0003s0123, Kaladp0003s0136, Kaladp0003s0137, Kaladp0004s0029, Kaladp0005s0014, Kaladp0005s0026, Kaladp0006s0046, Kaladp0006s0047,
Kaladp0007s0033, Kaladp0007s0068, Kaladp0007s0085, Kaladp0007s0091, Kaladp0008s0050, Kaladp0008s0096, Kaladp0008s0157, Kaladp0008s0172, Kaladp0008s0246, Kaladp0008s0333, Kaladp0008s0377, Kaladp0008s0432, Kaladp0008s0437, Kaladp0008s0488, Kaladp0008s0569, Kaladp0008s0601, Kaladp0008s0681, Kaladp0008s0682, Kaladp0008s0688, Kaladp0008s0698, Kaladp0008s0721, Kaladp0008s0743, Kaladp0008s0810, Kaladp0008s0855, Kaladp0008s0876,
Kaladp0008s0922, Kaladp0009s0007, Kaladp0009s0058, Kaladp0010s0044, Kaladp0010s0065, Kaladp0010s0066, Kaladp0010s0067, Kaladp0010s0105, Kaladp0010s0116, Kaladp0010s0117, Kaladp0010s0144, Kaladp0010s0164, Kaladp0010s0209, Kaladp0010s0216, Kaladp0011s0060, Kaladp0011s0088, Kaladp0011s0145, Kaladp0011s0211, Kaladp0011s0223, Kaladp0011s0261, Kaladp0011s0274, Kaladp0011s0458, Kaladp0011s0473, Kaladp0011s0478, Kaladp0011s0508,
Kaladp0011s0607, Kaladp0011s0685, Kaladp0011s0701, Kaladp0011s0702, Kaladp0011s0782, Kaladp0011s0810, Kaladp0011s0881, Kaladp0011s0889, Kaladp0011s0955, Kaladp0011s0956, Kaladp0011s0966, Kaladp0011s0974, Kaladp0011s0996, Kaladp0011s1008, Kaladp0011s1055, Kaladp0011s1064, Kaladp0011s1073, Kaladp0011s1134, Kaladp0011s1142, Kaladp0011s1201, Kaladp0011s1223, Kaladp0011s1362, Kaladp0012s0030, Kaladp0012s0039, Kaladp0013s0035,
Kaladp0014s0003, Kaladp0015s0037, Kaladp0015s0038, Kaladp0015s0100, Kaladp0015s0165, Kaladp0015s0167, Kaladp0016s0031, Kaladp0016s0113, Kaladp0016s0122, Kaladp0016s0129, Kaladp0016s0210, Kaladp0016s0226, Kaladp0016s0257, Kaladp0016s0281, Kaladp0016s0319, Kaladp0016s0348, Kaladp0016s0349, Kaladp0016s0372, Kaladp0017s0019, Kaladp0018s0220, Kaladp0018s0232, Kaladp0018s0264, Kaladp0018s0280, Kaladp0018s0304, Kaladp0018s0320,
Kaladp0019s0041, Kaladp0019s0129, Kaladp0020s0058, Kaladp0020s0105, Kaladp0020s0175, Kaladp0022s0052, Kaladp0022s0179, Kaladp0023s0039, Kaladp0024s0020, Kaladp0024s0037, Kaladp0024s0040, Kaladp0024s0066, Kaladp0024s0071, Kaladp0024s0150, Kaladp0024s0219, Kaladp0024s0229, Kaladp0024s0241, Kaladp0024s0274, Kaladp0024s0275, Kaladp0024s0276, Kaladp0024s0307, Kaladp0024s0331, Kaladp0024s0399, Kaladp0024s0440, Kaladp0024s0466,
Kaladp0024s0486, Kaladp0024s0869, Kaladp0024s0890, Kaladp0024s0893, Kaladp0024s0936, Kaladp0025s0001, Kaladp0025s0005, Kaladp0025s0010, Kaladp0025s0035, Kaladp0026s0040, Kaladp0026s0073, Kaladp0026s0095, Kaladp0027s0089, Kaladp0028s0004, Kaladp0028s0079, Kaladp0029s0017, Kaladp0029s0050, Kaladp0029s0142, Kaladp0029s0143, Kaladp0030s0095, Kaladp0031s0071, Kaladp0031s0118, Kaladp0031s0121, Kaladp0031s0151, Kaladp0031s0156,
Kaladp0031s0171, Kaladp0032s0023, Kaladp0032s0069, Kaladp0032s0210, Kaladp0032s0219, Kaladp0032s0318, Kaladp0032s0335, Kaladp0033s0085, Kaladp0033s0133, Kaladp0033s0139, Kaladp0033s0140, Kaladp0033s0252, Kaladp0033s0264, Kaladp0033s0272, Kaladp0033s0274, Kaladp0033s0277, Kaladp0034s0025, Kaladp0034s0040, Kaladp0034s0041, Kaladp0034s0056, Kaladp0034s0069, Kaladp0035s0050, Kaladp0036s0021, Kaladp0036s0025, Kaladp0036s0060,
Kaladp0036s0124, Kaladp0036s0179, Kaladp0036s0210, Kaladp0036s0306, Kaladp0036s0307, Kaladp0037s0071, Kaladp0037s0088, Kaladp0037s0101, Kaladp0037s0134, Kaladp0037s0139, Kaladp0037s0162, Kaladp0037s0175, Kaladp0037s0246, Kaladp0037s0298, Kaladp0037s0349, Kaladp0037s0359, Kaladp0037s0397, Kaladp0037s0452, Kaladp0037s0488, Kaladp0037s0532, Kaladp0037s0533, Kaladp0038s0039, Kaladp0038s0071, Kaladp0038s0082, Kaladp0038s0125,
Kaladp0039s0027, Kaladp0039s0137, Kaladp0039s0140, Kaladp0039s0215, Kaladp0039s0246, Kaladp0039s0256, Kaladp0039s0364, Kaladp0039s0368, Kaladp0039s0381, Kaladp0039s0476, Kaladp0039s0552, Kaladp0039s0566, Kaladp0039s0590, Kaladp0039s0595, Kaladp0039s0606, Kaladp0039s0714, Kaladp0039s0715, Kaladp0039s0732, Kaladp0040s0004, Kaladp0040s0031, Kaladp0040s0123, Kaladp0040s0196, Kaladp0040s0213, Kaladp0040s0270, Kaladp0040s0294,
Kaladp0040s0295, Kaladp0040s0349, Kaladp0040s0482, Kaladp0040s0489, Kaladp0040s0544, Kaladp0040s0583, Kaladp0040s0600, Kaladp0040s0627, Kaladp0040s0663, Kaladp0040s0735, Kaladp0041s0013, Kaladp0041s0045, Kaladp0041s0056, Kaladp0042s0095, Kaladp0042s0104, Kaladp0042s0119, Kaladp0042s0190, Kaladp0042s0191, Kaladp0042s0192, Kaladp0042s0213, Kaladp0042s0226, Kaladp0042s0250, Kaladp0042s0251, Kaladp0042s0252, Kaladp0042s0271,
Kaladp0042s0325, Kaladp0042s0338, Kaladp0042s0363, Kaladp0043s0119, Kaladp0043s0161, Kaladp0043s0168, Kaladp0043s0312, Kaladp0044s0056, Kaladp0045s0058, Kaladp0045s0067, Kaladp0045s0127, Kaladp0045s0128, Kaladp0045s0190, Kaladp0045s0228, Kaladp0045s0302, Kaladp0045s0310, Kaladp0045s0396, Kaladp0045s0399, Kaladp0045s0401, Kaladp0045s0459, Kaladp0045s0483, Kaladp0045s0522, Kaladp0045s0526, Kaladp0046s0015, Kaladp0046s0016,
Kaladp0046s0029, Kaladp0046s0118, Kaladp0046s0153, Kaladp0046s0154, Kaladp0046s0159, Kaladp0046s0211, Kaladp0046s0225, Kaladp0046s0229, Kaladp0047s0012, Kaladp0047s0061, Kaladp0047s0211, Kaladp0048s0030, Kaladp0048s0057, Kaladp0048s0058, Kaladp0048s0265, Kaladp0048s0352, Kaladp0048s0470, Kaladp0048s0534, Kaladp0048s0535, Kaladp0048s0585, Kaladp0048s0639, Kaladp0048s0713, Kaladp0048s0729, Kaladp0048s0754, Kaladp0048s0755,
Kaladp0048s0759, Kaladp0048s0896, Kaladp0048s0925, Kaladp0048s0936, Kaladp0048s0946, Kaladp0050s0018, Kaladp0050s0026, Kaladp0050s0043, Kaladp0050s0076, Kaladp0050s0091, Kaladp0050s0100, Kaladp0050s0161, Kaladp0050s0165, Kaladp0050s0221, Kaladp0050s0225, Kaladp0050s0249, Kaladp0050s0252, Kaladp0050s0281, Kaladp0050s0305, Kaladp0050s0345, Kaladp0051s0043, Kaladp0051s0079, Kaladp0052s0023, Kaladp0052s0026, Kaladp0053s0069,
Kaladp0053s0162, Kaladp0053s0343, Kaladp0053s0382, Kaladp0053s0410, Kaladp0053s0438, Kaladp0053s0491, Kaladp0053s0509, Kaladp0053s0541, Kaladp0053s0592, Kaladp0053s0671, Kaladp0053s0701, Kaladp0054s0001, Kaladp0054s0002, Kaladp0054s0008, Kaladp0055s0063, Kaladp0055s0085, Kaladp0055s0119, Kaladp0055s0169, Kaladp0055s0256, Kaladp0055s0260, Kaladp0055s0289, Kaladp0055s0365, Kaladp0055s0395, Kaladp0055s0396, Kaladp0055s0420,
Kaladp0055s0467, Kaladp0055s0487, Kaladp0055s0506, Kaladp0055s0559, Kaladp0056s0034, Kaladp0056s0118, Kaladp0056s0121, Kaladp0057s0042, Kaladp0057s0050, Kaladp0058s0005, Kaladp0058s0006, Kaladp0058s0074, Kaladp0058s0077, Kaladp0058s0088, Kaladp0058s0129, Kaladp0058s0163, Kaladp0058s0178, Kaladp0058s0187, Kaladp0058s0268, Kaladp0058s0318, Kaladp0058s0337, Kaladp0058s0379, Kaladp0058s0395, Kaladp0058s0460, Kaladp0058s0503,
Kaladp0058s0614, Kaladp0058s0617, Kaladp0058s0644, Kaladp0059s0016, Kaladp0059s0098, Kaladp0059s0168, Kaladp0059s0172, Kaladp0059s0193, Kaladp0059s0217, Kaladp0059s0320, Kaladp0059s0336, Kaladp0059s0356, Kaladp0060s0025, Kaladp0060s0032, Kaladp0060s0060, Kaladp0060s0068, Kaladp0060s0144, Kaladp0060s0182, Kaladp0060s0197, Kaladp0060s0284, Kaladp0060s0327, Kaladp0060s0330, Kaladp0060s0342, Kaladp0060s0379, Kaladp0060s0423,
Kaladp0060s0452, Kaladp0060s0490, Kaladp0061s0007, Kaladp0061s0009, Kaladp0061s0019, Kaladp0061s0047, Kaladp0061s0063, Kaladp0062s0114, Kaladp0062s0128, Kaladp0062s0159, Kaladp0062s0160, Kaladp0062s0189, Kaladp0062s0216, Kaladp0063s0005, Kaladp0063s0040, Kaladp0064s0036, Kaladp0064s0067, Kaladp0064s0086, Kaladp0064s0164, Kaladp0064s0170, Kaladp0065s0050, Kaladp0067s0089, Kaladp0067s0133, Kaladp0067s0196, Kaladp0067s0234,
Kaladp0067s0314, Kaladp0068s0028, Kaladp0068s0031, Kaladp0068s0052, Kaladp0068s0074, Kaladp0068s0091, Kaladp0068s0154, Kaladp0068s0168, Kaladp0068s0258, Kaladp0068s0295, Kaladp0068s0346, Kaladp0068s0360, Kaladp0068s0367, Kaladp0068s0375, Kaladp0069s0022, Kaladp0069s0059, Kaladp0069s0061, Kaladp0069s0071, Kaladp0070s0015, Kaladp0070s0030, Kaladp0070s0164, Kaladp0070s0176, Kaladp0071s0002, Kaladp0071s0104, Kaladp0071s0144,
Kaladp0071s0173, Kaladp0071s0174, Kaladp0071s0187, Kaladp0071s0223, Kaladp0071s0301, Kaladp0071s0396, Kaladp0072s0056, Kaladp0072s0058, Kaladp0072s0060, Kaladp0073s0008, Kaladp0073s0017, Kaladp0073s0029, Kaladp0073s0081, Kaladp0073s0103, Kaladp0073s0110, Kaladp0073s0122, Kaladp0073s0124, Kaladp0074s0045, Kaladp0074s0048, Kaladp0074s0076, Kaladp0075s0005, Kaladp0076s0009, Kaladp0076s0021, Kaladp0076s0065, Kaladp0076s0091,
Kaladp0076s0156, Kaladp0076s0213, Kaladp0076s0218, Kaladp0076s0223, Kaladp0076s0226, Kaladp0076s0253, Kaladp0076s0263, Kaladp0076s0266, Kaladp0076s0293, Kaladp0078s0010, Kaladp0079s0064, Kaladp0079s0167, Kaladp0080s0015, Kaladp0080s0118, Kaladp0080s0140, Kaladp0081s0031, Kaladp0081s0039, Kaladp0081s0055, Kaladp0081s0065, Kaladp0081s0166, Kaladp0081s0252, Kaladp0081s0262, Kaladp0081s0267, Kaladp0081s0287, Kaladp0081s0328,
Kaladp0082s0033, Kaladp0082s0048, Kaladp0082s0087, Kaladp0082s0119, Kaladp0082s0157, Kaladp0084s0046, Kaladp0084s0047, Kaladp0084s0074, Kaladp0085s0022, Kaladp0085s0059, Kaladp0085s0083, Kaladp0085s0151, Kaladp0087s0076, Kaladp0087s0085, Kaladp0087s0115, Kaladp0087s0155, Kaladp0088s0003, Kaladp0088s0080, Kaladp0088s0092, Kaladp0089s0022, Kaladp0089s0057, Kaladp0090s0004, Kaladp0090s0054, Kaladp0090s0074, Kaladp0090s0077,
Kaladp0091s0038, Kaladp0091s0075, Kaladp0091s0098, Kaladp0091s0159, Kaladp0091s0177, Kaladp0092s0069, Kaladp0092s0120, Kaladp0092s0163, Kaladp0093s0063, Kaladp0093s0083, Kaladp0094s0012, Kaladp0094s0055, Kaladp0094s0085, Kaladp0094s0092, Kaladp0095s0110, Kaladp0095s0133, Kaladp0095s0237, Kaladp0095s0253, Kaladp0095s0270, Kaladp0095s0301, Kaladp0095s0431, Kaladp0095s0623, Kaladp0095s0660, Kaladp0095s0677, Kaladp0095s0828,
Kaladp0095s0858, Kaladp0096s0034, Kaladp0096s0137, Kaladp0098s0110, Kaladp0098s0133, Kaladp0098s0260, Kaladp0099s0024, Kaladp0099s0036, Kaladp0099s0039, Kaladp0099s0127, Kaladp0100s0032, Kaladp0100s0050, Kaladp0100s0053, Kaladp0101s0055, Kaladp0101s0103, Kaladp0101s0109, Kaladp0101s0199, Kaladp0101s0237, Kaladp0101s0320, Kaladp0102s0034, Kaladp0102s0049, Kaladp0102s0069, Kaladp0102s0078, Kaladp0102s0100, Kaladp0102s0134,
Kaladp0102s0135, Kaladp0110s0011, Kaladp0114s0001, Kaladp0131s0037, Kaladp0131s0044, Kaladp0152s0001, Kaladp0172s0006, Kaladp0172s0012, Kaladp0172s0037, Kaladp0177s0003, Kaladp0230s0003, Kaladp0250s0005, Kaladp0262s0005, Kaladp0262s0010, Kaladp0262s0025, Kaladp0262s0026, Kaladp0332s0005, Kaladp0351s0010, Kaladp0395s0010, Kaladp0418s0019, Kaladp0424s0005, Kaladp0433s0005, Kaladp0442s0004, Kaladp0475s0002, Kaladp0476s0005,
Kaladp0488s0005, Kaladp0507s0002, Kaladp0515s0004, Kaladp0515s0068, Kaladp0515s0088, Kaladp0515s0125, Kaladp0515s0133, Kaladp0515s0141, Kaladp0515s0174, Kaladp0515s0176, Kaladp0515s0180, Kaladp0515s0223, Kaladp0520s0019, Kaladp0535s0006, Kaladp0538s0015, Kaladp0538s0019, Kaladp0538s0027, Kaladp0550s0005, Kaladp0550s0014, Kaladp0550s0040, Kaladp0550s0041, Kaladp0561s0006, Kaladp0563s0002, Kaladp0577s0032, Kaladp0588s0005,
Kaladp0607s0008, Kaladp0607s0032, Kaladp0607s0033, Kaladp0622s0008, Kaladp0630s0007, Kaladp0648s0004, Kaladp0671s0014, Kaladp0674s0049, Kaladp0674s0069, Kaladp0674s0087, Kaladp0674s0126, Kaladp0674s0171, Kaladp0808s0009, Kaladp0808s0036, Kaladp0809s0074, Kaladp0809s0114, Kaladp0840s0014, Kaladp0845s0006, Kaladp0863s0013, Kaladp0863s0034, Kaladp0864s0004, Kaladp0911s0018, Kaladp0912s0006, Kaladp0912s0007, Kaladp0912s0008,
Kaladp0955s0009, Kaladp0956s0002, Kaladp0959s0007, Kaladp0967s0021, Kaladp0995s0005, Kaladp0996s0002, Kaladp1058s0001, Kaladp1071s0012, Kaladp1129s0037, Kaladp1153s0005, Kaladp1153s0007, Kaladp1214s0001, Kaladp1221s0009, Kaladp1222s0026, Kaladp1222s0064, Kaladp1246s0011, Kaladp1262s0005, Kaladp1262s0007, Kaladp1310s0019, Kaladp1314s0002, Kaladp1319s0025, Kaladp1319s0028, Kaladp1324s0029, Kaladp1324s0038
